MapMan bin: Protein biosynthesis > ribosome biogenesis > rRNA biosynthesis > ITS2 rRNA removal > polynucleotide kinase (GRC3)
Species: Vanilla planifolia
Database: MapMan bin assignment (PLAZA 5.0)
Identifier: 17.1.1.9.2
Parent bin: Protein biosynthesis > ribosome biogenesis > rRNA biosynthesis > ITS2 rRNA removal

Genes assigned to this bin (2):
- HPP92_008786
- HPP92_006463
